Methylglyoxal degradation in Pannonibacter phragmitetus

Class: Secondary metabolite metabolism. Proteins placed by automatic annotation (unreviewed entries).

Sub-pathway: (R)-lactate from methylglyoxal
Step 2 of 2: hydroxyacylglutathione hydrolase (EC 3.1.2.6). Genes: gloB (APZ00_07465, A0A0U3QBP2)
  an S-(2-hydroxyacyl)glutathione + H2O = a 2-hydroxy carboxylate + glutathione + H(+) [RHEA:21864]
